Pathway: O-Antigen nucleotide sugar biosynthesis - Corynebacterium felinum
KEGG pathway cfeu00541
Organism: Corynebacterium felinum (Prokaryotes > Bacteria > Actinomycetota > Corynebacterium)
Derived from the reference map by orthology, which does not show that the pathway is active here.
Class: Metabolism > Glycan biosynthesis and metabolism

dTDP-L-Rha biosynthesis, Glc-1P => dTDP-L-Rha (module M00793, complete in this genome):
1) D-Glucose 1-phosphate => dTDP-glucose. dTTP + D-Glucose 1-phosphate <=> Diphosphate + dTDP-glucose (R02328, EC 2.7.7.24). Catalysed by glucose-1-phosphate thymidylyltransferase: rmlA (CFELI_01095).
2) dTDP-glucose => dTDP-4-oxo-6-deoxy-D-glucose. dTDP-glucose <=> dTDP-4-oxo-6-deoxy-D-glucose + H2O (R06513, EC 4.2.1.46). Catalysed by dTDP-glucose 4,6-dehydratase: rmlB (CFELI_01105).
3) dTDP-4-oxo-6-deoxy-D-glucose <=> dTDP-4-dehydro-beta-L-rhamnose (R06514, EC 5.1.3.13). Catalysed by dTDP-4-dehydrorhamnose 3,5-epimerase/reductase: rmlD (CFELI_01100).
4) dTDP-4-dehydro-beta-L-rhamnose => dTDP-L-rhamnose. dTDP-L-rhamnose + NADP+ <=> dTDP-4-dehydro-beta-L-rhamnose + NADPH + H+ (R02777, EC 1.1.1.133). Catalysed by dTDP-4-dehydrorhamnose 3,5-epimerase/reductase: rmlD.

Further reactions:
  UDP-glucose => UDP-glucuronate. UDP-glucose + H2O + 2 NAD+ <=> UDP-glucuronate + 2 NADH + 2 H+ (R00286, EC 1.1.1.22). Catalysed by UDPglucose 6-dehydrogenase: ywqF1 (CFELI_09980), ywqF2 (CFELI_12855).
  D-Mannose 1-phosphate <=> GDP-mannose. GTP + D-Mannose 1-phosphate <=> Diphosphate + GDP-mannose (R00885, EC 2.7.7.13). Catalysed by mannose-1-phosphate guanylyltransferase: hddC (CFELI_03065).
  D-Glucose 1-phosphate <=> UDP-glucose. UTP + D-Glucose 1-phosphate <=> Diphosphate + UDP-glucose (R00289, EC 2.7.7.9). Catalysed by UTP--glucose-1-phosphate uridylyltransferase: gtaB (CFELI_03975).
  N-Acetyl-alpha-D-glucosamine 1-phosphate => UDP-N-acetyl-alpha-D-glucosamine. UTP + N-Acetyl-alpha-D-glucosamine 1-phosphate <=> Diphosphate + UDP-N-acetyl-alpha-D-glucosamine (R00416, EC 2.7.7.23). Catalysed by bifunctional UDP-N-acetylglucosamine pyrophosphorylase / glucosamine-1-phosphate N-acetyltransferase: glmU (CFELI_04260).

Modules complete in this genome:
  dTDP-L-Rha biosynthesis, Glc-1P => dTDP-L-Rha (M00793)
